Organism: Malus domestica
Source: MapMan bin assignment (PLAZA 5.0)

Genes assigned to this bin (1):
- MD08G1159200

MapMan bin: Chromatin organisation > histone chaperone activities > HIRA histone chaperone complex > component UBN
Identifier: 12.2.3.2
Parent bin: Chromatin organisation > histone chaperone activities > HIRA histone chaperone complex
